One subsystem of 1354300.3 (emmamglass/ProbioticsAndWomensHealth), a genome-scale metabolic model of Peptoniphilus mikwangii: 4 reactions and 4 genes.
The model file names no subsystems; reactions are grouped by the subsystem or pathway that their identifiers have in BiGG, VMH, KEGG or MetaCyc, so a group may be only a fragment of its pathway.
The model names genes by KEGG entries, such as mig:Metig_1207. These are probably homologs, not this organism's own genes.

- Ethyne + H2O + ATP + H+ + Reducedferredoxin ⇌ Ethylene + ADP + Phosphate + Oxidizedferredoxin in the cytosol. Reduced Ferredoxin:Acetylene Oxidoreductase (Atp-Hydrolysing) (EC 1.18.6.1), encoded by mig:Metig_1207.
- 2-Chloroethanal + H2O + NAD ⇌ Chloroacetic acid + NADH + 2 H+ in the cytosol. Chloroacetaldehyde:NAD+ oxidoreductase (EC 1.2.1.-, 1.2.1.3), encoded by faa:HMPREF0389_01027.
- cis-3-Chloro-2-propene-1-ol + NAD ⇌ NADH + H+ + cis-3-Chloroallyl aldehyde in the cytosol. cis-3-Chloro-2-propene-1-ol:NAD+ oxidoreductase (EC 1.1.1.1), encoded by llc:LACR_1641 or gao:A2G06_10135.
- cis-3-Chloroallyl aldehyde + H2O → cis-3-Chloroacrylic acid + 3 H+ in the cytosol. rxn06890 (EC 1.2.1.3), encoded by faa:HMPREF0389_01027.

Subsystem: Chloroalkane and chloroalkene degradation